Pathway: Limonene and pinene degradation - Tepidiforma bonchosmolovskayae
KEGG pathway tbh00903
Organism: Tepidiforma bonchosmolovskayae (Prokaryotes > Bacteria > Chloroflexota > Tepidiforma)
Derived from the reference map by orthology, which does not show that the pathway is active here.
Class: Metabolism > Metabolism of terpenoids and polyketides

## Reactions
- (R)-Limonene => Limonene-1,2-epoxide. (R)-Limonene + NADH + Oxygen + H+ <=> Limonene-1,2-epoxide + NAD+ + H2O (R06398, EC 1.14.13.107). Catalysed by limonene 1,2-monooxygenase: Tbon_00310.
- Limonene-1,2-epoxide => Limonene-1,2-diol. Limonene-1,2-epoxide + H2O <=> Limonene-1,2-diol (R05784, EC 3.3.2.8). Catalysed by limonene-1,2-epoxide hydrolase: Tbon_03665.
- (S)-Limonene => (4S)-Limonene-1,2-epoxide. (S)-Limonene + NADH + H+ + Oxygen <=> (4S)-Limonene-1,2-epoxide + NAD+ + H2O (R09385, EC 1.14.13.107). Catalysed by limonene 1,2-monooxygenase: Tbon_00310.
- (4S)-Limonene-1,2-epoxide => (1R,2R,4S)-Limonene-1,2-diol. (4S)-Limonene-1,2-epoxide + H2O <=> (1R,2R,4S)-Limonene-1,2-diol (R09387, EC 3.3.2.8). Catalysed by limonene-1,2-epoxide hydrolase: Tbon_03665.
- (S)-Limonene => (4S)-Limonene-1,2-epoxide. (S)-Limonene + NADPH + Oxygen + H+ <=> (4S)-Limonene-1,2-epoxide + NADP+ + H2O (R09389, EC 1.14.13.107). Catalysed by limonene 1,2-monooxygenase: Tbon_00310.
- (R)-Limonene => Limonene-1,2-epoxide. (R)-Limonene + NADPH + Oxygen + H+ <=> Limonene-1,2-epoxide + NADP+ + H2O (R09393, EC 1.14.13.107). Catalysed by limonene 1,2-monooxygenase: Tbon_00310.
